AMP biosynthesis via salvage pathway in Trinickia caryophylli

Class: Purine metabolism. Proteins placed by automatic annotation (unreviewed entries).

Sub-pathway: AMP from ADP
Step 1 of 1: adenylate kinase (EC 2.7.4.3). Genes: adk (SAMN06295900_12082, A0A1X7H2M3)
  AMP + ATP = 2 ADP [RHEA:12973]

Sub-pathway: AMP from adenine
Step 1 of 1: adenine phosphoribosyltransferase (EC 2.4.2.7). Genes: apt (SAMN06295900_106175, A0A1X7ER31)
  AMP + diphosphate = 5-phospho-alpha-D-ribose 1-diphosphate + adenine [RHEA:16609]
